Organism: Dioscorea dumetorum
Source: MapMan bin assignment (PLAZA 5.0)

Genes assigned to this bin (1):
- DDU272G0102

MapMan bin: Chromatin organisation > nucleosome remodeling > SWI/SNF chromatin remodeling complexes > plant-specific components > component LFR
Identifier: 12.4.1.3.1
Parent bin: Chromatin organisation > nucleosome remodeling > SWI/SNF chromatin remodeling complexes > plant-specific components
